Organism: Pan paniscus
Source: Rat Genome Database Pathway Ontology annotations
Evidence codes: ISO sequence orthology

Genes annotated directly: ISO from SMPDB (9):
- CYP3A5 (cytochrome P450 family 3 subfamily A member 5)
- CYP3A4 (cytochrome P450 family 3 subfamily A member 4)
- ABCB1 (ATP binding cassette subfamily B member 1)
- PON1 (paraoxonase 1)
- CYP2C19 (cytochrome P450 family 2 subfamily C member 19)
- CYP2C9 (cytochrome P450 family 2 subfamily C member 9)
- CYP2B6 (cytochrome P450 family 2 subfamily B member 6)
- P2RY12 (purinergic receptor P2Y12)
- CYP1A2 (cytochrome P450 family 1 subfamily A member 2)

Pathway: clopidogrel pharmacokinetics pathway
The pathway of processing - absorption, distribution, metabolism or elimination - of clopidogrel. The drug is an inhibitor of ADP-dependent platelet activation and aggregation. Genetic variations can result in changes in the availability of the drug.
Identifier: PW:0001466
Parent terms: is a clopidogrel drug pathway
